Folate transport and metabolism - Paracoccus contaminans
KEGG pathway pcon04981
Organism: Paracoccus contaminans (Prokaryotes > Bacteria > Alphaproteobacteria > Paracoccus)
The steps and any description are KEGG's general ones. This genome's genes are matched to them by orthology.
Class: Organismal Systems > Digestive system

Genes:
- B0A89_12120: 5-formyltetrahydrofolate cyclo-ligase [K01934; EC 6.3.3.2]
- glyA (B0A89_08565): serine hydroxymethyltransferase [K00600; EC 2.1.2.1]
- B0A89_00465: methionine synthase [K00548; EC 2.1.1.13]
